Chorismate biosynthesis in Bartonella tamiae Th239

Class: Metabolic intermediate biosynthesis. Proteins placed by automatic annotation (unreviewed entries).

Sub-pathway: chorismate from D-erythrose 4-phosphate and phosphoenolpyruvate
Step 2 of 7: 3-dehydroquinate synthase (EC 4.2.3.4). Genes: aroB (ME5_00344, J1K0R6)
  7-phospho-2-dehydro-3-deoxy-D-arabino-heptonate = 3-dehydroquinate + phosphate [RHEA:21968]
Step 3 of 7: 3-dehydroquinate dehydratase (EC 4.2.1.10). Genes: aroQ (ME5_00572, J1K2A5)
  3-dehydroquinate = 3-dehydroshikimate + H2O [RHEA:21096]
Step 4 of 7: shikimate dehydrogenase (NADP(+)) (EC 1.1.1.25). Genes: aroE (ME5_00315, J0ZQQ5)
  shikimate + NADP(+) = 3-dehydroshikimate + NADPH + H(+) [RHEA:17737]
Step 5 of 7: shikimate kinase (EC 2.7.1.71). Genes: aroK (ME5_00343, J0QY43)
  shikimate + ATP = 3-phosphoshikimate + ADP + H(+) [RHEA:13121]
Step 6 of 7: 3-phosphoshikimate 1-carboxyvinyltransferase (EC 2.5.1.19). Genes: aroA (ME5_00547, J1K282)
  3-phosphoshikimate + phosphoenolpyruvate = 5-O-(1-carboxyvinyl)-3-phosphoshikimate + phosphate [RHEA:21256]
Step 7 of 7: chorismate synthase (EC 4.2.3.5). Genes: aroC (ME5_00921, J1K0I0)
  5-O-(1-carboxyvinyl)-3-phosphoshikimate = chorismate + phosphate [RHEA:21020]
